A KEGG organism pathway
Organism: Bartonella sp. 1-1C (Prokaryotes > Bacteria > Alphaproteobacteria > Bartonella)
The steps and any description are KEGG's general ones. This genome's genes are matched to them by orthology.

Reaction sequence 1 (genes listed for only part of it):
Step 1: UDP-N-acetyl-alpha-D-glucosamine => UDP-3-O-(3-hydroxytetradecanoyl)-N-acetylglucosamine. (3R)-3-Hydroxytetradecanoyl-[acyl-carrier protein] + UDP-N-acetyl-alpha-D-glucosamine <=> Acyl-carrier protein + UDP-3-O-(3-hydroxytetradecanoyl)-N-acetylglucosamine (R04567, EC 2.3.1.129). Catalysed by UDP-N-acetylglucosamine acyltransferase: B11Cv2_004820.
Step 2: UDP-3-O-(3-hydroxytetradecanoyl)-N-acetylglucosamine => UDP-3-O-(3-hydroxytetradecanoyl)-D-glucosamine. UDP-3-O-(3-hydroxytetradecanoyl)-N-acetylglucosamine + H2O <=> UDP-3-O-(3-hydroxytetradecanoyl)-D-glucosamine + Acetate (R04587, EC 3.5.1.108). Catalysed by UDP-3-O-[3-hydroxymyristoyl] N-acetylglucosamine deacetylase: B11Cv2_002960.
Step 3: UDP-3-O-(3-hydroxytetradecanoyl)-D-glucosamine => UDP-2,3-bis(3-hydroxytetradecanoyl)glucosamine. UDP-3-O-(3-hydroxytetradecanoyl)-D-glucosamine + (3R)-3-Hydroxytetradecanoyl-[acyl-carrier protein] <=> UDP-2,3-bis(3-hydroxytetradecanoyl)glucosamine + Acyl-carrier protein (R04550, EC 2.3.1.191). Catalysed by UDP-3-O-[3-hydroxymyristoyl] glucosamine N-acyltransferase: B11Cv2_004800.
Step 4: UDP-2,3-bis(3-hydroxytetradecanoyl)glucosamine => Lipid X. UDP-2,3-bis(3-hydroxytetradecanoyl)glucosamine + H2O <=> UMP + Lipid X (R04549, EC 3.6.1.54). Catalysed by UDP-2,3-diacylglucosamine hydrolase: B11Cv2_004830.
Step 5: UDP-2,3-bis(3-hydroxytetradecanoyl)glucosamine + Lipid X => Lipid A disaccharide. UDP-2,3-bis(3-hydroxytetradecanoyl)glucosamine + Lipid X <=> UDP + Lipid A disaccharide (R04606, EC 2.4.1.182). Catalysed by lipid-A-disaccharide synthase: B11Cv2_004840.
Step 6: Lipid A disaccharide => 2,3,2'3'-Tetrakis(3-hydroxytetradecanoyl)-D-glucosaminyl-1,6-beta-D-glucosamine 1,4'-bisphosphate. ATP + Lipid A disaccharide <=> ADP + 2,3,2'3'-Tetrakis(3-hydroxytetradecanoyl)-D-glucosaminyl-1,6-beta-D-glucosamine 1,4'-bisphosphate (R04657, EC 2.7.1.130). Catalysed by tetraacyldisaccharide 4'-kinase: B11Cv2_000800.
Step 7: 2,3,2'3'-Tetrakis(3-hydroxytetradecanoyl)-D-glucosaminyl-1,6-beta-D-glucosamine 1,4'-bisphosphate => 3-Deoxy-D-manno-octulosonyl-lipid IV(A). 2,3,2'3'-Tetrakis(3-hydroxytetradecanoyl)-D-glucosaminyl-1,6-beta-D-glucosamine 1,4'-bisphosphate + CMP-3-deoxy-D-manno-octulosonate <=> 3-Deoxy-D-manno-octulosonyl-lipid IV(A) + CMP (R04658, EC 2.4.99.12). Catalysed by 3-deoxy-D-manno-octulosonic-acid transferase: B11Cv2_000790.
Step 8: 3-Deoxy-D-manno-octulosonyl-lipid IV(A) => KDO2-lipid IVA. 3-Deoxy-D-manno-octulosonyl-lipid IV(A) + CMP-3-deoxy-D-manno-octulosonate <=> KDO2-lipid IVA + CMP (R05074, EC 2.4.99.13). Catalysed by 3-deoxy-D-manno-octulosonic-acid transferase: B11Cv2_000790.
Step 9: KDO2-lipid IVA => Lauroyl-KDO2-lipid IV(A). Dodecanoyl-[acyl-carrier protein] + KDO2-lipid IVA <=> Lauroyl-KDO2-lipid IV(A) + Acyl-carrier protein (R05146, EC 2.3.1.241). Catalysed by Kdo2-lipid IVA lauroyltransferase/acyltransferase: B11Cv2_005150.
Step 10: Lauroyl-KDO2-lipid IV(A) => KDO2-lipid A. Reaction R05075. No gene is listed for this step.

Further reactions:
* Octadecanoyl-[acyl-carrier protein] + H. pylori KDO2-lipid IVA <=> Stearoyl-KDO2-lipid IVA + Acyl-carrier protein (R12193, EC 2.3.1.-). Catalysed by Kdo2-lipid IVA lauroyltransferase/acyltransferase: B11Cv2_005150.
* 3-Deoxy-D-manno-octulosonyl-lipid IV(A) + CMP-3-deoxy-D-manno-octulosonate <=> Di[3-deoxy-D-manno-octulosonyl]-lipid IV(A) + CMP (R06285, EC 2.4.99.13). Catalysed by 3-deoxy-D-manno-octulosonic-acid transferase: B11Cv2_000790.

This pathway is Lipopolysaccharide biosynthesis - Bartonella sp. 1-1C.
KEGG pathway baro00540
Class: Metabolism > Glycan biosynthesis and metabolism
